A KEGG organism pathway
Organism: Streptococcus infantarius subsp. infantarius (Prokaryotes > Bacteria > Bacilli > Streptococcus)
Derived from the reference map by orthology, which does not show that the pathway is active here.

## Reactions
* Fe2+ => Fe3+. Oxygen + 4 Fe2+ + 4 H+ <=> 4 Fe3+ + 2 H2O (R00078, EC 1.16.3.1). Catalysed by bacterioferritin: Sinf_1432.

Name of this pathway: Porphyrin metabolism - Streptococcus infantarius subsp. infantarius
KEGG pathway sif00860
Class: Metabolism > Metabolism of cofactors and vitamins
